A KEGG organism pathway
Organism: Pelagibacterium halotolerans (Prokaryotes > Bacteria > Alphaproteobacteria > Pelagibacterium)
Projected from a reference pathway through KEGG orthologs, so not all of it need apply to this organism.

Reactions:
- Perillyl aldehyde => Perillic acid. Perillyl aldehyde + H2O + NAD+ <=> Perillic acid + NADH + H+ (R06366, EC 1.2.1.3). Catalysed by aldehyde dehydrogenase (NAD+): KKY_26.

The pathway described above: Limonene and pinene degradation - Pelagibacterium halotolerans
KEGG pathway phl00903
Class: Metabolism > Metabolism of terpenoids and polyketides
